Pentose and glucuronate interconversions - Corynebacterium occultum
KEGG pathway cok00040
Organism: Corynebacterium occultum (Prokaryotes > Bacteria > Actinomycetota > Corynebacterium)
The steps and any description are KEGG's general ones. This genome's genes are matched to them by orthology.
Class: Metabolism > Carbohydrate metabolism

## Glucuronate degradation, glucuronate => pyruvate + glyceraldehyde-3P (module M00061, partly present)
Step 1: D-Glucuronate <=> D-Fructuronate (R01482, EC 5.3.1.12). Catalysed by glucuronate isomerase: uxaC (COCCU_11095).
Step 2: D-Fructuronate <=> D-Mannonate. D-Mannonate + NAD+ <=> D-Fructuronate + NADH + H+ (R02454, EC 1.1.1.57). Catalysed by fructuronate reductase: mtlK (COCCU_11100).
Step 3: D-Mannonate <=> 2-Dehydro-3-deoxy-D-gluconate. D-Mannonate <=> 2-Dehydro-3-deoxy-D-gluconate + H2O (R05606, EC 4.2.1.8). Catalysed by mannonate dehydratase: rspA (COCCU_11115).
Step 4: 2-Dehydro-3-deoxy-D-gluconate <=> 2-Dehydro-3-deoxy-6-phospho-D-gluconate. Reaction R01541. No gene is listed for this step.
Step 5: 2-Dehydro-3-deoxy-6-phospho-D-gluconate <=> Pyruvate + D-Glyceraldehyde 3-phosphate. Reaction R05605. No gene is listed for this step.

## Further reactions
- UDP-glucose <=> UDP-glucuronate. UDP-glucose + H2O + 2 NAD+ <=> UDP-glucuronate + 2 NADH + 2 H+ (R00286, EC 1.1.1.22). Catalysed by UDPglucose 6-dehydrogenase: tuaD (COCCU_12815).
- beta-D-Glucuronoside => D-Glucuronate. H2O + beta-D-Glucuronoside <=> D-Glucuronate + Alcohol (R01478, EC 3.2.1.31). Catalysed by beta-glucuronidase: uidA (COCCU_11105).
- D-Glucose 1-phosphate => UDP-glucose. UTP + D-Glucose 1-phosphate <=> Diphosphate + UDP-glucose (R00289, EC 2.7.7.9). Catalysed by UTP--glucose-1-phosphate uridylyltransferase: gtaB1 (COCCU_01320), gtaB2 (COCCU_04110).
- D-Galacturonate <=> D-Tagaturonate (R01983, EC 5.3.1.12). Catalysed by glucuronate isomerase: uxaC.
- D-Ribulose 5-phosphate <=> D-Xylulose 5-phosphate (R01529, EC 5.1.3.1). Catalysed by ribulose-phosphate 3-epimerase: rpe (COCCU_07785).
